A KEGG organism pathway
Organism: Enterococcus hirae (Prokaryotes > Bacteria > Bacilli > Enterococcus)
Genes are placed on KEGG's reference pathway by orthology. The organism may not use every step.

[Reactions]
4-Methylcatechol => 2-Hydroxy-5-methyl-cis,cis-muconic semialdehyde. 4-Methylcatechol + Oxygen <=> 2-Hydroxy-5-methyl-cis,cis-muconic semialdehyde (R05295, EC 1.13.11.2). Catalysed by catechol 2,3-dioxygenase: EHR_02140.
2-Hydroxy-5-methyl-cis,cis-muconate <=> 2-Oxo-5-methyl-cis-muconate (R05389, EC 5.3.2.6). Catalysed by 4-oxalocrotonate tautomerase: EHR_14075.
2,3-Dihydroxytoluene => 2-Hydroxy-6-keto-2,4-heptadienoate. 2,3-Dihydroxytoluene + Oxygen <=> 2-Hydroxy-6-keto-2,4-heptadienoate (R04089, EC 1.13.11.2). Catalysed by catechol 2,3-dioxygenase: EHR_02140.

Name of this pathway: Xylene degradation - Enterococcus hirae
KEGG pathway ehr00622
Class: Metabolism > Xenobiotics biodegradation and metabolism
